One subsystem of AGORA2 Stenotrophomonas maltophilia Ab55555, a genome-scale metabolic model of Stenotrophomonas maltophilia Ab55555, version 2.01: 12 reactions and 14 genes.

reaction | equation | compartment | EC | gene rule | PMID
adenylsuccinate lyase | N6-(1,2-Dicarboxyethyl)-AMP ⇌ AMP + Fumarate | cytosol | 4.3.2.2 | (A1OC_RS07470 or WP_005410268.1) or (A1OC_RS07470 or WP_005410268.1) | -
adenylosuccinate lyase | (S)-2-[5-Amino-1-(5-phospho-D-ribosyl)imidazole-4-carboxamido]succinate ⇌ 5-Amino-1-(5-Phospho-D-ribosyl)imidazole-4-carboxamide + Fumarate | cytosol | 4.3.2.2 | (WP_005410268.1 or A1OC_RS07470) or (WP_005410268.1 or A1OC_RS07470) | -
Phosphoribosylaminoimidazolecarboxamide Formyltransferase | 10-Formyltetrahydrofolate + 5-Amino-1-(5-Phospho-D-ribosyl)imidazole-4-carboxamide ⇌ 5-Formamido-1-(5-phospho-D-ribosyl)imidazole-4-carboxamide + 5,6,7,8-Tetrahydrofolate | cytosol | 2.1.2.3 | 1183154.3.3921_12.peg | -
IMP Cyclohydrolase | H2O + IMP ⇌ 5-Formamido-1-(5-phospho-D-ribosyl)imidazole-4-carboxamide | cytosol | 2.1.2.3, 3.5.4.10 | 1183154.3.3921_12.peg | -
Glutamine Phosphoribosyldiphosphate Amidotransferase | L-glutamine + H2O + 5-Phospho-alpha-D-ribose 1-diphosphate → L-glutamate + Diphosphate + 5-Phospho-beta-D-ribosylamine | cytosol | 2.4.2.14 | 1183154.3.828.peg | -
phosphoribosylglycinamide synthetase | ATP + Glycine + 5-Phospho-beta-D-ribosylamine → ADP + N1-(5-Phospho-D-ribosyl)glycinamide + H+ + phosphate | cytosol | 6.3.4.13 | 1183154.3.3922.peg | -
phosphoribosylglycinamide formyltransferase, irreversible | 10-Formyltetrahydrofolate + N1-(5-Phospho-D-ribosyl)glycinamide → N2-Formyl-N1-(5-phospho-D-ribosyl)glycinamide + H+ + 5,6,7,8-Tetrahydrofolate | cytosol | 2.1.2.2 | 1183154.3.1137_4.peg or 1183154.3.991_3.peg | -
Phosphoribosylformylglycinamidine Synthase | ATP + N2-Formyl-N1-(5-phospho-D-ribosyl)glycinamide + L-glutamine + H2O → ADP + 2-(Formamido)-N1-(5-phospho-D-ribosyl)acetamidine + L-glutamate + H+ + phosphate | cytosol | 6.3.5.3 | 1183154.3.553_5_6.peg or 1183154.3.553_5_6.peg | -
phosphoribosylaminoimidazole synthase | ATP + 2-(Formamido)-N1-(5-phospho-D-ribosyl)acetamidine → ADP + 5-amino-1-(5-phospho-D-ribosyl)imidazole + 2 H+ + phosphate | cytosol | 6.3.3.1 | 1183154.3.995_8.peg | -
Phosphoribosylaminoimidazole carboxylase | 5-amino-1-(5-phospho-D-ribosyl)imidazole + ATP + Bicarbonate → 5-amino-1-(5-phospho-D-ribosyl)imidazole-4-carboxylate + ADP + H+ + phosphate | cytosol | 4.1.1.21 | 1183154.3.1429_22.peg or 1183154.3.1430_9.peg | -
phosphoribosylaminoimidazolesuccinocarboxamide synthase | 5-amino-1-(5-phospho-D-ribosyl)imidazole-4-carboxylate + L-aspartate + ATP → (S)-2-[5-Amino-1-(5-phospho-D-ribosyl)imidazole-4-carboxamido]succinate + ADP + H+ + phosphate | cytosol | 6.3.2.6 | 1183154.3.3987_10.peg | -
GAR transformylase-T | ATP + Formate + N1-(5-Phospho-D-ribosyl)glycinamide → ADP + N2-Formyl-N1-(5-phospho-D-ribosyl)glycinamide + H+ + phosphate | cytosol | 2.1.2.- | WP_005408545.1 or A1OC_RS16150 | -

Genes: A1OC_RS07470, WP_005410268.1, 1183154.3.3921_12.peg, 1183154.3.1429_22.peg, 1183154.3.1430_9.peg, 1183154.3.1137_4.peg, 1183154.3.991_3.peg, WP_005408545.1, A1OC_RS16150, 1183154.3.828.peg, 1183154.3.3922.peg, 1183154.3.995_8.peg, 1183154.3.3987_10.peg, 1183154.3.553_5_6.peg

Subsystem: Purine synthesis